Phenylalanine, tyrosine and tryptophan biosynthesis - Jatropha curcas (Barbados nut)
KEGG pathway jcu00400
Organism: Jatropha curcas (Barbados nut) (Eukaryotes > Plants > Eudicots > Spurge family)
The steps and any description are KEGG's general ones. This genome's genes are matched to them by orthology.
Class: Metabolism > Amino acid metabolism

[Shikimate pathway, phosphoenolpyruvate + erythrose-4P => chorismate (module M00022, complete in this genome)]
(1) Phosphoenolpyruvate + D-Erythrose 4-phosphate => 2-Dehydro-3-deoxy-D-arabino-heptonate 7-phosphate. Phosphoenolpyruvate + D-Erythrose 4-phosphate + H2O <=> 2-Dehydro-3-deoxy-D-arabino-heptonate 7-phosphate + Orthophosphate (R01826, EC 2.5.1.54). Catalysed by 3-deoxy-7-phosphoheptulonate synthase: 105630637, 105632361, DHS1 (105641634).
(2) 2-Dehydro-3-deoxy-D-arabino-heptonate 7-phosphate => 3-Dehydroquinate. 2-Dehydro-3-deoxy-D-arabino-heptonate 7-phosphate <=> 3-Dehydroquinate + Orthophosphate (R03083, EC 4.2.3.4). Catalysed by 3-dehydroquinate synthase: 105647120.
(3) 3-Dehydroquinate <=> 3-Dehydroshikimate. 3-Dehydroquinate <=> 3-Dehydroshikimate + H2O (R03084, EC 4.2.1.10). Catalysed by 3-dehydroquinate dehydratase / shikimate dehydrogenase: 105631839, 105647609, 105647610, 105647613.
(4) 3-Dehydroshikimate <=> Shikimate. Shikimate + NADP+ <=> 3-Dehydroshikimate + NADPH + H+ (R02413, EC 1.1.1.25). Catalysed by 3-dehydroquinate dehydratase / shikimate dehydrogenase: 105631839, 105647609, 105647610, 105647613.
(5) Shikimate => Shikimate 3-phosphate. ATP + Shikimate <=> ADP + Shikimate 3-phosphate (R02412, EC 2.7.1.71). Catalysed by shikimate kinase: SK1 (105636543), 105648186.
(6) Shikimate 3-phosphate <=> 5-O-(1-Carboxyvinyl)-3-phosphoshikimate. Phosphoenolpyruvate + Shikimate 3-phosphate <=> Orthophosphate + 5-O-(1-Carboxyvinyl)-3-phosphoshikimate (R03460, EC 2.5.1.19). Catalysed by 3-phosphoshikimate 1-carboxyvinyltransferase: 105643136.
(7) 5-O-(1-Carboxyvinyl)-3-phosphoshikimate => Chorismate. 5-O-(1-Carboxyvinyl)-3-phosphoshikimate <=> Chorismate + Orthophosphate (R01714, EC 4.2.3.5). Catalysed by chorismate synthase: 105645471.

[Phenylalanine biosynthesis, chorismate => arogenate => phenylalanine (module M00910, complete in this genome)]
(1) Chorismate <=> Prephenate (R01715, EC 5.4.99.5). Catalysed by chorismate mutase: CM2 (105637556), CM1 (105644111).
(2) Prephenate => L-Arogenate. Oxaloacetate + L-Arogenate <=> L-Aspartate + Prephenate (R01731, EC 2.6.1.78). Catalysed by bifunctional aspartate aminotransferase and glutamate/aspartate-prephenate aminotransferase: AAT (105650883). Alternatively: L-Arogenate + 2-Oxoglutarate <=> Prephenate + L-Glutamate (R07276, EC 2.6.1.79). Catalysed by bifunctional aspartate aminotransferase and glutamate/aspartate-prephenate aminotransferase: AAT.
(3) L-Arogenate => L-Phenylalanine. L-Arogenate <=> L-Phenylalanine + H2O + CO2 (R00691, EC 4.2.1.51, 4.2.1.91). Catalysed by arogenate/prephenate dehydratase: 105637362, ADT2 (105628153), 105648167.

[Tryptophan biosynthesis, chorismate => tryptophan (module M00023, partly present)]
(1) Chorismate => Anthranilate. Chorismate + Ammonia <=> Anthranilate + Pyruvate + H2O (R00985, EC 4.1.3.27). Catalysed by anthranilate synthase component I: ASA2 (105630578); anthranilate synthase component II: 105634168. Alternatively: Chorismate + L-Glutamine <=> Anthranilate + Pyruvate + L-Glutamate (R00986, EC 4.1.3.27). Catalysed by anthranilate synthase component I: ASA2; anthranilate synthase component II: 105634168.
(2) Anthranilate <=> N-(5-Phospho-D-ribosyl)anthranilate. N-(5-Phospho-D-ribosyl)anthranilate + Diphosphate <=> Anthranilate + 5-Phospho-alpha-D-ribose 1-diphosphate (R01073, EC 2.4.2.18). Catalysed by anthranilate phosphoribosyltransferase: 105640361.
(3) N-(5-Phospho-D-ribosyl)anthranilate <=> 1-(2-Carboxyphenylamino)-1-deoxy-D-ribulose 5-phosphate (R03509, EC 5.3.1.24). Catalysed by phosphoribosylanthranilate isomerase: 105646098.
(4) 1-(2-Carboxyphenylamino)-1-deoxy-D-ribulose 5-phosphate <=> Indoleglycerol phosphate. Reaction R03508. No gene is listed for this step.
(5) Indoleglycerol phosphate <=> L-Tryptophan. L-Serine + Indoleglycerol phosphate <=> L-Tryptophan + D-Glyceraldehyde 3-phosphate + H2O (R02722, EC 4.2.1.20). Catalysed by tryptophan synthase alpha chain: 105649908; tryptophan synthase beta chain: 105632908, 105649374.

[Phenylalanine biosynthesis, chorismate => phenylpyruvate => phenylalanine (module M00024, partly present)]
(1) Chorismate <=> Prephenate. Reaction R01715 (CM2, CM1), as in step 1 of module M00910.
(2) Prephenate => Phenylpyruvate. Prephenate <=> Phenylpyruvate + H2O + CO2 (R01373, EC 4.2.1.51, 4.2.1.91). Catalysed by arogenate/prephenate dehydratase: 105637362, ADT2, 105648167.
(3) Phenylpyruvate <=> L-Phenylalanine. L-Phenylalanine + 2-Oxoglutarate <=> Phenylpyruvate + L-Glutamate (R00694, EC 2.6.1.1, 2.6.1.5, 2.6.1.9). Catalysed by aspartate aminotransferase, chloroplastic: ASP5 (105637582); tyrosine aminotransferase: TAT7 (105637437), 105646901, 105646902; histidinol-phosphate aminotransferase: HISN6B (105632137); aspartate aminotransferase, cytoplasmic: 105637736; aspartate aminotransferase, mitochondrial: ASP1 (105646860), 105648054; bifunctional aspartate aminotransferase and glutamate/aspartate-prephenate aminotransferase: AAT.

[Further reactions]
- 3-(4-Hydroxyphenyl)pyruvate <=> L-Tyrosine. L-Tyrosine + 2-Oxoglutarate <=> 3-(4-Hydroxyphenyl)pyruvate + L-Glutamate (R00734, EC 2.6.1.1, 2.6.1.5, 2.6.1.9). Catalysed by aspartate aminotransferase, chloroplastic: ASP5; tyrosine aminotransferase: TAT7, 105646901, 105646902; histidinol-phosphate aminotransferase: HISN6B; aspartate aminotransferase, cytoplasmic: 105637736; aspartate aminotransferase, mitochondrial: ASP1, 105648054; bifunctional aspartate aminotransferase and glutamate/aspartate-prephenate aminotransferase: AAT.
- L-Arogenate => L-Tyrosine. L-Arogenate + NADP+ <=> L-Tyrosine + CO2 + NADPH + H+ (R00733, EC 1.3.1.78). Catalysed by arogenate dehydrogenase (NADP+), plant: 105645529, 105634814.
- Indoleglycerol phosphate <=> Indole. Indoleglycerol phosphate <=> Indole + D-Glyceraldehyde 3-phosphate (R02340, EC 4.2.1.20). Catalysed by tryptophan synthase alpha chain: 105649908; tryptophan synthase beta chain: 105632908, 105649374.
- Indole => L-Tryptophan. L-Serine + Indole <=> L-Tryptophan + H2O (R00674, EC 4.2.1.20). Catalysed by tryptophan synthase alpha chain: 105649908; tryptophan synthase beta chain: 105632908, 105649374.

[Modules complete in this genome]
- Shikimate pathway, phosphoenolpyruvate + erythrose-4P => chorismate (M00022)
- Tyrosine biosynthesis, chorismate => arogenate => tyrosine (M00040)
- Phenylalanine biosynthesis, chorismate => arogenate => phenylalanine (M00910)
